AGORA2 Capnocytophaga granulosa ATCC 51502, a genome-scale metabolic model of Capnocytophaga granulosa ATCC 51502: subsystems with one or two reactions

1. 4 hydroxybenzoate carboxy lyase phenol forming
   4-hydroxybenzoate + proton ⇌ Carbon dioxide + Phenol  (cytosol)
   Genes: g.32240.CDS.2384
2. 4-Nitrophenyl phosphate phosphohydrolase, EC 3.1.3.1, 3.1.3.2, 3.1.3.41
   4-nitrophenyl phosphate(2-) + Water → proton + hydrogenphosphate + 4-Hydroxynitrobenzene, p-Nitrophenol  (cytosol)
   Genes: g.32240.CDS.712
Subsystem: Aminobenzoate degradation

1. Aminobutyraldehyde Dehydrogenase, EC 1.2.1.-, 1.2.1.19, 1.2.1.3
   4-Aminobutanal + Water + Nicotinamide adenine dinucleotide → 4-Aminobutanoate + 2 proton + Nicotinamide adenine dinucleotide - reduced  (cytosol)
   Genes: g.32240.CDS.196
2. Aspartate 1-Decarboxylase, EC 4.1.1.11, 4.1.1.15
   L-aspartate + proton → beta-alanine + Carbon dioxide  (cytosol)
   Genes: 641143.3.2093.peg
Subsystem: Beta-alanine metabolism

1. Acetyl Coenzyme A Acp Transacylase, EC 2.3.1.38
   acyl carrier protein + Acetyl-CoA ⇌ Acetyl-ACP + Coenzyme A  (cytosol)
   Genes: (g.32240.CDS.2373 or g.32240.CDS.2282 or g.32240.CDS.1071 or g.32240.CDS.1657) and (g.32240.CDS.443 or g.32240.CDS.991 or g.32240.CDS.2365)
2. Malonyl Coenzyme A-Acp Transacylase, EC 2.3.1.85
   acyl carrier protein + Malonyl-CoA ⇌ Coenzyme A + Malonyl-[acyl-carrier protein]  (cytosol)
   Genes: g.32240.CDS.716
Subsystem: Fatty acid oxidation

1. Adenine Phosphoribosyltransferase, EC 2.4.2.7, 2.4.2.8
   Adenine + 5-Phospho-alpha-D-ribose 1-diphosphate → AMP + Diphosphate  (cytosol)
   Genes: g.32240.CDS.456
2. uracil phosphoribosyltransferase, EC 2.4.2.9
   5-Phospho-alpha-D-ribose 1-diphosphate + uracil → Diphosphate + UMP  (cytosol)
   Genes: g.32240.CDS.914 and g.32240.CDS.914
Subsystem: Nucleotide salvage pathway

1. Dimethylallyltranstransferase, EC 2.5.1.1
   Dimethylallyl diphosphate + Isopentenyl diphosphate → Geranyl diphosphate + Diphosphate  (cytosol)
   Genes: (g.32240.CDS.1292 or g.32240.CDS.477) and unknown genes
2. Geranyltranstransferase, EC 2.5.1.10
   Geranyl diphosphate + Isopentenyl diphosphate → Farnesyl diphosphate + Diphosphate  (cytosol)
   Genes: (g.32240.CDS.477 or g.32240.CDS.1292) and unknown genes
Subsystem: Cholesterol metabolism

1. formimidoylglutamase, EC 3.5.3.8
   N-Formimidoyl-L-glutamate + Water + proton → Formamide + L-glutamate  (cytosol)
   Genes: g.32240.CDS.733
2. Histidase, EC 4.3.1.3
   L-histidine → Ammonium + Urocanate  (cytosol)
   Genes: g.32240.CDS.826
Subsystem: Histidine metabolism

1. Glucose-1-Phosphate Thymidylyltransferase, EC 2.7.7.24
   dTTP + D-Glucose 1-phosphate + proton → dTDP-glucose(2-) + Diphosphate  (cytosol)
   Genes: g.32240.CDS.954 or g.32240.CDS.1215
2. DTDPglucose 4, 6-Dehydratase, EC 4.2.1.46
   dTDP-glucose(2-) → dTDP-4-dehydro-6-deoxy-alpha-D-glucose(2-) + Water  (cytosol)
   Genes: g.32240.CDS.1689
Subsystem: Nucleotide sugar metabolism

1. galactarate dehydratase, EC 4.2.1.42
   D-Galactarate → 5-Dehydro-4-deoxy-D-glucarate + Water  (cytosol)
   Genes: g.32240.CDS.1689
Subsystem: Ascorbate and aldarate metabolism

1. glutamyl-tRNA reductase, EC 1.2.1.70
   L-Glutamyl-tRNA(Glu) + proton + Nicotinamide adenine dinucleotide phosphate - reduced → L-Glutamate 1-semialdehyde + Nicotinamide adenine dinucleotide phosphate + tRNA (Glu)  (cytosol)
   Genes: g.32240.CDS.290
2. Glutamyl-tRNA synthetase, EC 6.1.1.17
   ATP + L-glutamate + tRNA (Glu) → AMP + L-Glutamyl-tRNA(Glu) + Diphosphate  (cytosol)
   Genes: g.32240.CDS.855
Subsystem: tRNA Charging

1. Carboxylic Acid Dissociation, EC 4.2.1.1
   Carbon dioxide + Water ⇌ proton + Bicarbonate  (cytosol)
   Genes: g.32240.CDS.1512
Subsystem: Miscellaneous

1. isochorismatase, EC 3.3.2.1
   Water + Isochorismate → 2,3-Dihydro-2,3-dihydroxybenzoate + Pyruvate  (cytosol)
   Genes: g.32240.CDS.154
Subsystem: Biosynthesis of siderophore group nonribosomal peptides

1. Sialidase, Cytosol (Neu2)
   GT1b + Water → N-acetylneuraminate + GD1b  (cytosol)
   Genes: g.32240.CDS.1651
Subsystem: O-glycan degradation

1. Inorganic Diphosphatase, EC 3.6.1.1
   Water + Diphosphate → proton + 2 hydrogenphosphate  (cytosol)
   Genes: g.32240.CDS.1561
Subsystem: Oxidative phosphorylation

1. raffinose hydrolyzing enzyme, EC 3.2.1.26
   Water + Raffinose → D-Fructose + Melibiose  (cytosol)
   Genes: g.32240.CDS.2155
2. sucrose hydrolyzing enzyme, EC 3.2.1.26
   Water + Sucrose → D-Fructose + D-glucose  (cytosol)
Subsystem: Plant polysaccharide degradation

1. Superoxide Dismutase, EC 1.15.1.1
   2 proton + 2 superoxide → Hydrogen peroxide + O2  (cytosol)
   Genes: g.32240.CDS.2348 or g.32240.CDS.1793
2. hydrogen peroxide reductase (thioredoxin), EC 1.11.1.7
   Hydrogen peroxide + Reduced thioredoxin → 2 Water + Oxidized thioredoxin  (cytosol)
   Genes: g.32240.CDS.1334 or g.32240.CDS.349 or g.32240.CDS.1792
Subsystem: ROS detoxification